Valine Biosynthesis (SMP0394058, PW404142)

Organism: Bacteroides sp. 4_1_36
Category: Metabolite Pathway / Metabolic
Propagated by homology from SMP0000832

Reactions among these elements
1. 2 Pyruvic acid => (S)-2-Acetolactate + Carbon dioxide; catalysed by acetolactate synthase

Proteins
Transporter; Ketol-acid reductoisomerase; Pyruvate dehydrogenase

Genes in the diagram
DXD65_16490, HMPREF1007_03542, ilvN, DXB40_00510, ilvC, DXD65_11695

Compounds and other labels in the diagram
(R)-2,3-Dihydroxy-isovalerate; (S)-2-Acetolactate; Carbon dioxide; Hydrogen Ion; Isovaleric acid; L-Glutamic acid; L-Valine; NADP; NADPH; Oxoglutaric acid; Pyruvic acid; Water

Summary
The pathway of valine biosynthesis starts with pyruvic acid interacting with a hydrogen ion through a acetolactate synthase / acetohydroxybutanoate synthase or a acetohydroxybutanoate synthase / acetolactate synthase resulting in the release of carbon dioxide and (S)-2-acetolactate. The latter compound then interacts with a hydrogen ion through an NADPH driven acetohydroxy acid isomeroreductase resulting in the release of a NADP and an (R) 2,3-dihydroxy-3-methylvalerate. The latter compound is then dehydrated by a dihydroxy acid dehydratase resulting in the release of water and isovaleric acid. Isovaleric acid interacts with an L-glutamic acid through a Valine Transaminase resulting in a oxoglutaric acid and an L-valine. L-valine is then transported into the periplasmic space through a L-valine efflux transporter.